Transferases: transferring alkyl or aryl groups, other than methyl groups (EC 2.5) in the metabolic network bigg_iLJ478 of Thermotoga maritima (strain ATCC 43589 / DSM 3109 / JCM 10099 / NBRC 100826 / MSB8)

- 3-phosphoshikimate 1-carboxyvinyltransferase (PSCVT): 3-phosphoshikimate + phosphoenolpyruvate <=> 5-O-(1-carboxyvinyl)-3-phosphoshikimate + phosphate [cytoplasm]. Genes: TM_0345. EC 2.5.1.19
- O-succinylhomoserine lyase (H2S) (SHSL2r): L-homocysteine + succinate <=> hydrogen sulfide + O-succinyl-L-homoserine [cytoplasm]. Genes: TM_1270. EC 2.5.1.48
- O succinylhomoserine lyase elimination reversible (SHSL4r): 2-oxobutanoate + H(+) + succinate + NH4(+) <=> O-succinyl-L-homoserine + H2O [cytoplasm]. Genes: TM_1270. EC 2.5.1.48
- Dihydropteroate synthase (FOLD3): 4-aminobenzoate + (7,8-dihydropterin-6-yl)methyl diphosphate => diphosphate + 7,8-dihydropteroate [cytoplasm]. Genes: TM_0040. EC 2.5.1.15
- O acetylhomoserine thiol lyase (AHSERL2): hydrogen sulfide + O Acetyl L homoserine => L-homocysteine + acetate [cytoplasm]. Genes: TM_0882. EC 2.5.1.49
- Metb1 (rev) (METB1): L,L-cystathionine + acetate <=> L-cysteine + O Acetyl L homoserine [cytoplasm]. Genes: TM_1270. EC 2.5.1.48
- Thiamine-phosphate diphosphorylase (TMPPP): 4-amino-2-methyl-5-(diphosphooxymethyl)pyrimidine + H(+) + 4-methyl-5-(2-phosphooxyethyl)-thiazole => diphosphate + thiamine phosphate [cytoplasm]. EC 2.5.1.3
- Spermidine synthase (SPMS): S-adenosyl 3-(methylsulfanyl)propylamine + putrescine => S-methyl-5'-thioadenosine + spermidine + H(+) [cytoplasm]. Genes: TM_0654. EC 2.5.1.16
- Spermine synthase (SPRMS): S-adenosyl 3-(methylsulfanyl)propylamine + spermidine => S-methyl-5'-thioadenosine + H(+) + spermine [cytoplasm]. EC 2.5.1.22, 2.5.1.16
- Quinolinate synthase (QULNS): Iminoaspartate + dihydroxyacetone phosphate => quinolinate + phosphate + 2 H2O [cytoplasm]. Genes: TM_1644. EC 2.5.1.72
- O-succinylhomoserine lyase (L-cysteine) (SHSL1): L-cysteine + O-succinyl-L-homoserine => L,L-cystathionine + H(+) + succinate [cytoplasm]. Genes: TM_1270 or TM_0882. EC 2.5.1.48
- UDP-N-acetylglucosamine 1-carboxyvinyltransferase (UAGCVT): UDP-N-acetyl-alpha-D-glucosamine + phosphoenolpyruvate <=> UDP-N-acetyl-3-O-(1-carboxyvinyl)-alpha-D-glucosamine + phosphate [cytoplasm]. Genes: TM_0108. EC 2.5.1.7
- Methionine adenosyltransferase (METAT): ATP + L-methionine + H2O => diphosphate + S-adenosyl-L-methionine + phosphate [cytoplasm]. Genes: TM_1658. EC 2.5.1.6
- Octaprenyl pyrophosphate synthase (OCTDPS): farnesyl diphosphate + 5 isopentenyl diphosphate => 5 diphosphate + octaprenyl diphosphate [cytoplasm]. Genes: TM_1535. EC 2.5.1.90
- Riboflavin synthase (RBFSa): 2-hydroxy-3-oxobutyl phosphate + 5-amino-6-(D-ribitylamino)uracil => 6,7-dimethyl-8-(1-D-ribityl)lumazine + 3 H(+) + phosphate + 2 H2O [cytoplasm]. Genes: TM_1827 and TM_1825. EC 2.5.1.9, 2.5.1.78
- Geranyltranstransferase (GRTT): (2E)-geranyl diphosphate + 3 H(+) + isopentenyl diphosphate => diphosphate + farnesyl diphosphate [cytoplasm]. Genes: TM_0161. EC 2.5.1.10, 2.5.1.1, 2.5.1.29
- Riboflavin synthase (RBFSb): 2 6,7-dimethyl-8-(1-D-ribityl)lumazine + H(+) => 5-amino-6-(D-ribitylamino)uracil + riboflavin [cytoplasm]. Genes: TM_1827 and TM_1825. EC 2.5.1.9
- Undecaprenyl diphosphate synthase (UDCPDPS): farnesyl diphosphate + 8 isopentenyl diphosphate => 8 diphosphate + undecaprenyl diphosphate [cytoplasm]. Genes: TM_1398. EC 2.5.1.31
- Cysteine synthase (CYSS): hydrogen sulfide + O-acetyl-L-serine => acetate + L-cysteine [cytoplasm]. Genes: TM_0882 or TM_0665. EC 2.5.1.47
- 3-deoxy-D-arabino-heptulosonate 7-phosphate synthetase (DDPA): D-erythrose 4-phosphate + phosphoenolpyruvate + H2O => 7-phospho-2-dehydro-3-deoxy-D-arabino-heptonate + phosphate [cytoplasm]. Genes: TM_0343. EC 2.5.1.54
- Dimethylallyltranstransferase (DMATT): dimethylallyl diphosphate + isopentenyl diphosphate => (2E)-geranyl diphosphate + diphosphate [cytoplasm]. Genes: TM_0161. EC 2.5.1.10, 2.5.1.1, 2.5.1.29
